Organism: Anopheles stephensi. Proteins placed by automatic annotation (unreviewed entries).

Sub-pathway: protoheme from protoporphyrin-IX
Step 1 of 1: protoporphyrin ferrochelatase (EC 4.98.1.1). Genes: ASTEI08656 (A0A182YJM0)
  heme b + 2 H(+) = protoporphyrin IX + Fe(2+) [RHEA:22584]

Pathway: protoheme biosynthesis (porphyrin-containing compound metabolism) in Anopheles stephensi.
